Putrescine biosynthesis via agmatine pathway in Proteus vulgaris

Class: Amine and polyamine biosynthesis. Proteins placed by automatic annotation (unreviewed entries).

Sub-pathway: putrescine from agmatine
Step 1 of 1: agmatinase (EC 3.5.3.11). Genes: speB (GTH24_14140, A0A6G6SJQ9)
  agmatine + H2O = urea + putrescine [RHEA:13929]
